Organism: Ferroglobus placidus DSM 10642, genome GCF_000025505.1 (Euryarchaeota); 5 of 15 orthologous groups of one pathway present.

- FabG, 3-oxoacyl-[acyl-carrier-protein] reductase (COG1028; EC 1.1.1.100): FERP_RS06125 (WP_012965730.1, 250 aa)
  a (3R)-hydroxyacyl-[ACP] + NADP(+) = a 3-oxoacyl-[ACP] + NADPH + H(+)
- PaaJ, Acetyl-CoA acetyltransferase (COG0183; EC 2.3.1.9): FERP_RS04880 (WP_012965485.1, 382 aa), FERP_RS05020 (WP_012965509.1, 393 aa), FERP_RS05175 (WP_211204333.1, 398 aa), FERP_RS05925 (WP_012965690.1, 388 aa), FERP_RS09775 (WP_012966421.1, 392 aa), FERP_RS11615 (WP_012966782.1, 388 aa), FERP_RS12245 (WP_012966892.1, 425 aa), FERP_RS12785 (WP_012966991.1, 400 aa), FERP_RS12790 (WP_012966992.1, 380 aa)
  2 acetyl-CoA = acetoacetyl-CoA + CoA
- FadB, 3-hydroxyacyl-CoA dehydrogenase (COG1250; EC 1.1.1.35): FERP_RS00890 (WP_012964712.1, 310 aa), FERP_RS05010 (WP_012965507.1, 288 aa), FERP_RS05170 (WP_083777716.1, 661 aa), FERP_RS09765 (WP_012966419.1, 652 aa), FERP_RS11610 (WP_012966781.1, 288 aa)
  a (3S)-3-hydroxyacyl-CoA + NAD(+) = a 3-oxoacyl-CoA + NADH + H(+)
- CaiD, Enoyl-CoA hydratase/carnithine racemase (COG1024; EC 4.2.1.17;EC 4.2.1.149): FERP_RS05150 (WP_012965536.1, 252 aa), FERP_RS05170 (WP_083777716.1, 661 aa), FERP_RS05195 (WP_012965545.1, 310 aa), FERP_RS09585 (WP_012966386.1, 246 aa), FERP_RS09765 (WP_012966419.1, 652 aa), FERP_RS10220 (WP_012966510.1, 214 aa)
  (1) a 4-saturated-(3S)-3-hydroxyacyl-CoA = a (3E)-enoyl-CoA + H2O. (2) a (3S)-3-hydroxyacyl-CoA = a (2E)-enoyl-CoA + H2O; (R)-carnitinyl-CoA = crotonobetainyl-CoA + H2O
- CaiA, Acyl-CoA dehydrogenase (COG1960; EC 1.3.99.-): FERP_RS05015 (WP_012965508.1, 381 aa), FERP_RS07515 (WP_012966003.1, 355 aa), FERP_RS07810 (WP_012966055.1, 395 aa), FERP_RS07875 (WP_012966068.1, 383 aa), FERP_RS08440 (WP_244403263.1, 419 aa), FERP_RS09780 (WP_012966422.1, 390 aa), FERP_RS11645 (WP_012966786.1, 380 aa), FERP_RS12340 (WP_012966908.1, 415 aa), FERP_RS12770 (WP_012966988.1, 394 aa)
Not found in this genome: AccA (COG0825), AccB (COG0511), AccC (COG0439), AccD (COG0777), FabD (COG0331), FabH (COG0332), FabA (COG0764), FabI (COG0623), FabB (COG0304), AcpP (COG0236)

Pathway or system: Fatty acids biosynthesis.
